AGORA2 Citrobacter freundii FDAARGOS 73: Transport, periplasmatic (part 2 of 2)
Organism: Citrobacter freundii FDAARGOS 73
408 reactions.

reaction | equation | compartment | EC | gene rule | PMID
GLYCtpp: Glycerol Transport via Channel, periplasmatic | Glycerol [cytosol] <=> Glycerol [periplasm] | several | - | - | -
GLYGLNtex: Glycyl-L-glutamine diffusion extracellular to periplasm | Glycyl-L-glutamine [extracellular space] <=> Glycyl-L-glutamine [periplasm] | several | - | - | -
GLYGLNabcpp: Glycyl-L-glutamine transport via ABC system, periplasmatic | ATP [cytosol] + Glycyl-L-glutamine [periplasm] + Water [cytosol] => ADP [cytosol] + Glycyl-L-glutamine [cytosol] + proton [cytosol] + hydrogenphosphate [cytosol] | several | - | - | -
GLYGLUtex: Glycyl-L-glutamate diffusion extracellular to periplasm | Glycyl-L-glutamate [extracellular space] <=> Glycyl-L-glutamate [periplasm] | several | - | - | -
GLYGLUabcpp: Glycyl-L-glutamate transport via ABC system, periplasmatic | ATP [cytosol] + Glycyl-L-glutamate [periplasm] + Water [cytosol] => ADP [cytosol] + Glycyl-L-glutamate [cytosol] + proton [cytosol] + hydrogenphosphate [cytosol] | several | - | - | -
GLYLEUtex: Glycylleucine diffusion extracellular to periplasm | Glycylleucine [extracellular space] <=> Glycylleucine [periplasm] | several | - | - | -
GLYLEUPEPT1tcpp: Transport of Glycylleucine by the Apical Pept1 Amino Acid Transporters, periplasmatic | Glycylleucine [periplasm] + proton [periplasm] => Glycylleucine [cytosol] + proton [cytosol] | several | - | - | -
GLYMETtex: Glycyl-L-methionine diffusion extracellular to periplasm | Glycyl-L-methionine [extracellular space] <=> Glycyl-L-methionine [periplasm] | several | - | - | -
GLYMETabcpp: Glycyl-L-methionine transport via ABC system, periplasmatic | ATP [cytosol] + Glycyl-L-methionine [periplasm] + Water [cytosol] => ADP [cytosol] + Glycyl-L-methionine [cytosol] + proton [cytosol] + hydrogenphosphate [cytosol] | several | - | - | -
GLYPHEtex: Glycylphenylalanine diffusion extracellular to periplasm | Glycylphenylalanine [extracellular space] <=> Glycylphenylalanine [periplasm] | several | - | - | -
GLYPHEabcpp: Glycyl-L-phenylalanine transport via ABC system, periplasmatic | ATP [cytosol] + Glycylphenylalanine [periplasm] + Water [cytosol] => ADP [cytosol] + Glycylphenylalanine [cytosol] + proton [cytosol] + hydrogenphosphate [cytosol] | several | - | - | -
GLYPROtex: Glycylproline diffusion extracellular to periplasm | Glycylproline [extracellular space] <=> Glycylproline [periplasm] | several | - | - | -
GLYPROabcpp: Glycyl-L-proline transport via ABC system, periplasmatic | ATP [cytosol] + Glycylproline [periplasm] + Water [cytosol] => ADP [cytosol] + Glycylproline [cytosol] + proton [cytosol] + hydrogenphosphate [cytosol] | several | - | - | -
GLYTYRtex: Glycyl-L-tyrosine diffusion extracellular to periplasm | Glycyl-L-tyrosine [extracellular space] <=> Glycyl-L-tyrosine [periplasm] | several | - | - | -
GLYTYRabcpp: Glycyl-L-tyrosine transport via ABC system, periplasmatic | ATP [cytosol] + Glycyl-L-tyrosine [periplasm] + Water [cytosol] => ADP [cytosol] + Glycyl-L-tyrosine [cytosol] + proton [cytosol] + hydrogenphosphate [cytosol] | several | - | - | -
GLYtex: Glycine diffusion extracellular to periplasm | Glycine [extracellular space] <=> Glycine [periplasm] | several | - | - | -
GLYt2rpp: Glycine Reversible Transport via Proton Symport, periplasmatic | Glycine [periplasm] + proton [periplasm] <=> Glycine [cytosol] + proton [cytosol] | several | - | - | -
GSNtex: Guanosine diffusion extracellular to periplasm | Guanosine [extracellular space] <=> Guanosine [periplasm] | several | - | - | -
GSNt2rpp: Guanosine Transport in via Proton Symport Reversible, periplasmatic | Guanosine [periplasm] + proton [periplasm] <=> Guanosine [cytosol] + proton [cytosol] | several | - | - | -
H2Otex: Water diffusion extracellular to periplasm | Water [extracellular space] <=> Water [periplasm] | several | - | - | -
H2Otpp: H2O Transport via Diffusion, periplasmatic | Water [periplasm] <=> Water [cytosol] | several | - | - | -
HDCAtex: Hexadecanoate (n-C16:0) diffusion extracellular to periplasm | Hexadecanoate (n-C16:0) [extracellular space] <=> Hexadecanoate (n-C16:0) [periplasm] | several | - | - | -
HDCAt2pp: Hexadecanoate transport via proton symport, periplasmatic | proton [periplasm] + Hexadecanoate (n-C16:0) [periplasm] => proton [cytosol] + Hexadecanoate (n-C16:0) [cytosol] | several | - | - | -
HEXStex: hexanesulfonate diffusion extracellular to periplasm | hexanesulfonate [extracellular space] <=> hexanesulfonate [periplasm] | several | - | - | -
HEXSabcpp: hexanesulfonate transport via ABC system, periplasmatic | ATP [cytosol] + Water [cytosol] + hexanesulfonate [periplasm] => ADP [cytosol] + proton [cytosol] + hexanesulfonate [cytosol] + hydrogenphosphate [cytosol] | several | - | - | -
HG2abcpp: Mercury (Hg+2) ABC transporter, periplasmatic | ATP [cytosol] + Water [cytosol] + Hg2+ [cytosol] => ADP [cytosol] + proton [cytosol] + Hg2+ [periplasm] + hydrogenphosphate [cytosol] | several | - | - | -
HG2tex: Hg2+ diffusion extracellular to periplasm | Hg2+ [extracellular space] <=> Hg2+ [periplasm] | several | - | - | -
HIS_Ltex: L-histidine diffusion extracellular to periplasm | L-histidine [extracellular space] <=> L-histidine [periplasm] | several | - | - | -
HISabcpp: L-histidine transport via ABC system, periplasmatic | ATP [cytosol] + Water [cytosol] + L-histidine [periplasm] => ADP [cytosol] + proton [cytosol] + L-histidine [cytosol] + hydrogenphosphate [cytosol] | several | 3.6.3.21 | - | -
HXANtex: Hypoxanthine diffusion extracellular to periplasm | Hypoxanthine [extracellular space] <=> Hypoxanthine [periplasm] | several | - | - | -
HYXNtipp: Hypoxanthine transport irreversible, periplasmatic | Hypoxanthine [periplasm] => Hypoxanthine [cytosol] | several | - | - | -
Htex: proton diffusion extracellular to periplasm | proton [extracellular space] <=> proton [periplasm] | several | - | - | -
ILE_Ltex: L-isoleucine diffusion extracellular to periplasm | L-isoleucine [extracellular space] <=> L-isoleucine [periplasm] | several | - | - | -
ILEabcpp: L-isoleucine transport via ABC system, periplasmatic | ATP [cytosol] + Water [cytosol] + L-isoleucine [periplasm] => ADP [cytosol] + proton [cytosol] + L-isoleucine [cytosol] + hydrogenphosphate [cytosol] | several | - | - | -
ILEt2rpp: L-isoleucine reversible transport via proton symport, periplasmatic | proton [periplasm] + L-isoleucine [periplasm] <=> proton [cytosol] + L-isoleucine [cytosol] | several | - | - | -
INDOLEtex: Indole diffusion extracellular to periplasm | Indole [extracellular space] <=> Indole [periplasm] | several | - | - | -
INDOLEt2rpp: Indole transport via proton symport, reversible, periplasmatic | proton [periplasm] + Indole [periplasm] <=> proton [cytosol] + Indole [cytosol] | several | - | - | -
INOSTtex: myo-inositol diffusion extracellular to periplasm | myo-inositol [extracellular space] <=> myo-inositol [periplasm] | several | - | - | -
INSTt2rpp: Transport of Inositol via Proton Symport, periplasmatic | proton [periplasm] + myo-inositol [periplasm] <=> proton [cytosol] + myo-inositol [cytosol] | several | - | - | -
INStex: Inosine diffusion extracellular to periplasm | Inosine [extracellular space] <=> Inosine [periplasm] | several | - | - | -
INSt2pp: Inosine Transport in via Proton Symport, Reversible, periplasmatic | proton [periplasm] + Inosine [periplasm] <=> proton [cytosol] + Inosine [cytosol] | several | - | - | -
ISETACtex: Isethionic acid diffusion extracellular to periplasm | Isethionic acid [extracellular space] <=> Isethionic acid [periplasm] | several | - | - | -
ISETACabcpp: isethionate transport via ABC system, periplasmatic | ATP [cytosol] + Water [cytosol] + Isethionic acid [periplasm] => ADP [cytosol] + proton [cytosol] + Isethionic acid [cytosol] + hydrogenphosphate [cytosol] | several | - | - | -
LAC_Dtex: D-lactate diffusion extracellular to periplasm | D-lactate [extracellular space] <=> D-lactate [periplasm] | several | - | - | -
D_LACt2pp: D-Lactate Transport via Proton Symport, periplasmatic | proton [periplasm] + D-lactate [periplasm] <=> proton [cytosol] + D-lactate [cytosol] | several | - | - | -
LAC_Ltex: L-lactate diffusion extracellular to periplasm | L-lactate [extracellular space] <=> L-lactate [periplasm] | several | - | - | -
L_LACt2rpp: L-Lactate Reversible Transport via Proton Symport, periplasmatic | proton [periplasm] + L-lactate [periplasm] <=> proton [cytosol] + L-lactate [cytosol] | several | - | - | -
LCTStex: Lactose diffusion extracellular to periplasm | Lactose [extracellular space] <=> Lactose [periplasm] | several | - | - | -
LCTSabcpp: lactose transport via ABC system (import), periplasmatic | ATP [cytosol] + Water [cytosol] + Lactose [periplasm] => ADP [cytosol] + proton [cytosol] + Lactose [cytosol] + hydrogenphosphate [cytosol] | several | - | - | -
LCTStpp: Lactose transport via proton symport, periplasmatic | proton [periplasm] + Lactose [periplasm] <=> proton [cytosol] + Lactose [cytosol] | several | - | - | -
LCYSTtex: L-cysteate(1-) diffusion extracellular to periplasm | L-cysteate(1-) [extracellular space] <=> L-cysteate(1-) [periplasm] | several | - | - | -
LCYSTabcpp: L-cysteate transport via ABC system, periplasmatic | L-cysteate(1-) [periplasm] + ATP [cytosol] + Water [cytosol] => L-cysteate(1-) [cytosol] + ADP [cytosol] + proton [cytosol] + hydrogenphosphate [cytosol] | several | - | - | -
LEU_Ltex: L-leucine diffusion extracellular to periplasm | L-leucine [extracellular space] <=> L-leucine [periplasm] | several | - | - | -
LEUabcpp: L-leucine transport via ABC system, periplasmatic | ATP [cytosol] + Water [cytosol] + L-leucine [periplasm] => ADP [cytosol] + proton [cytosol] + L-leucine [cytosol] + hydrogenphosphate [cytosol] | several | - | - | -
LEUt2rpp: L-leucine reversible transport via proton symport, periplasmatic | proton [periplasm] + L-leucine [periplasm] <=> proton [cytosol] + L-leucine [cytosol] | several | - | - | -
LYS_Ltex: L-lysine diffusion extracellular to periplasm | L-lysine [extracellular space] <=> L-lysine [periplasm] | several | - | - | -
LYSabcpp: L-lysine transport via ABC system, periplasmatic | ATP [cytosol] + Water [cytosol] + L-lysine [periplasm] => ADP [cytosol] + proton [cytosol] + L-lysine [cytosol] + hydrogenphosphate [cytosol] | several | 3.6.3.21 | - | -
LYSt2rpp: L-lysine reversible transport via proton symport, periplasmatic | proton [periplasm] + L-lysine [periplasm] <=> proton [cytosol] + L-lysine [cytosol] | several | - | - | -
LYSt3pp: L-lysine transport out via proton antiport (cytoplasm to extracellular), periplasmatic | proton [periplasm] + L-lysine [cytosol] => proton [cytosol] + L-lysine [periplasm] | several | - | - | -
MALTHXtex: Maltohexaose diffusion extracellular to periplasm | Maltohexaose [extracellular space] <=> Maltohexaose [periplasm] | several | - | - | -
MALTHXabcpp: maltohexaose transport via ABC system, periplasmatic | ATP [cytosol] + Water [cytosol] + Maltohexaose [periplasm] => ADP [cytosol] + proton [cytosol] + Maltohexaose [cytosol] + hydrogenphosphate [cytosol] | several | - | - | -
MALTTRtex: maltotriose diffusion extracellular to periplasm | maltotriose [extracellular space] <=> maltotriose [periplasm] | several | - | - | -
MALTTRabcpp: Maltotriose transport via ABC system, periplasmatic | ATP [cytosol] + Water [cytosol] + maltotriose [periplasm] => ADP [cytosol] + proton [cytosol] + maltotriose [cytosol] + hydrogenphosphate [cytosol] | several | 3.6.3 | - | -
MALTtex: Maltose diffusion extracellular to periplasm | Maltose [extracellular space] <=> Maltose [periplasm] | several | - | - | -
MALTabcpp: maltose transport via ABC system, periplasmatic | ATP [cytosol] + Water [cytosol] + Maltose [periplasm] => ADP [cytosol] + proton [cytosol] + Maltose [cytosol] + hydrogenphosphate [cytosol] | several | 3.6.3.19 | - | -
MALTptspp: maltose transport via PEP:Pyr PTS, periplasmatic | Maltose [periplasm] + Phosphoenolpyruvate [cytosol] => Maltose 6-phosphate [cytosol] + Pyruvate [cytosol] | several | - | - | -
MAL_Ltex: (S)-malate(2-) diffusion extracellular to periplasm | L-malate [extracellular space] <=> L-malate [periplasm] | several | - | - | -
MALNAtpp: na1[c]/malate symporter, periplasmatic | L-malate [periplasm] + Sodium [periplasm] <=> L-malate [cytosol] + Sodium [cytosol] | several | - | - | -
MALt2rpp: L-malate reversible transport via proton symport, periplasmatic | proton [periplasm] + L-malate [periplasm] <=> proton [cytosol] + L-malate [cytosol] | several | - | - | -
MALt2_2pp: Malate transport via proton symport (2 H), periplasmatic | 2 proton [periplasm] + L-malate [periplasm] => 2 proton [cytosol] + L-malate [cytosol] | several | - | - | -
MAN6Ptex: D-Mannose 6-phosphate diffusion extracellular to periplasm | D-Mannose 6-phosphate [extracellular space] <=> D-Mannose 6-phosphate [periplasm] | several | - | - | -
MAN6Pt6_2pp: Mannose-6-phosphate transport via phosphate antiport, periplasmatic | D-Mannose 6-phosphate [periplasm] + 2 hydrogenphosphate [cytosol] => D-Mannose 6-phosphate [cytosol] + 2 hydrogenphosphate [periplasm] | several | - | - | -
MANTRtex: mannotriose (beta-1,4) diffusion extracellular to periplasm | mannotriose (beta-1,4) [extracellular space] <=> mannotriose (beta-1,4) [periplasm] | several | - | - | -
MANTRabcpp: mannotriose transport via ABC transporter, periplasmatic | ATP [cytosol] + Water [cytosol] + mannotriose (beta-1,4) [periplasm] => ADP [cytosol] + proton [cytosol] + mannotriose (beta-1,4) [cytosol] + hydrogenphosphate [cytosol] | several | - | - | -
MANtex: D-Mannose diffusion extracellular to periplasm | D-Mannose [extracellular space] <=> D-Mannose [periplasm] | several | - | - | -
MANabcpp: mannose transport via ABC transporter, periplasmatic | ATP [cytosol] + Water [cytosol] + D-Mannose [periplasm] => ADP [cytosol] + proton [cytosol] + D-Mannose [cytosol] + hydrogenphosphate [cytosol] | several | - | - | -
MANptspp: D-mannose transport via PEP:Pyr PTS, periplasmatic | D-Mannose [periplasm] + Phosphoenolpyruvate [cytosol] => D-Mannose 6-phosphate [cytosol] + Pyruvate [cytosol] | several | - | - | -
MELIBtex: Melibiose diffusion extracellular to periplasm | Melibiose [extracellular space] <=> Melibiose [periplasm] | several | - | - | -
MELIBabcpp: melibiose transport via ABC system (import), periplasmatic | ATP [cytosol] + Water [cytosol] + Melibiose [periplasm] => ADP [cytosol] + proton [cytosol] + Melibiose [cytosol] + hydrogenphosphate [cytosol] | several | - | - | -
MELIBt2rpp: Melibiose transport in via symport, reversible, periplasmatic | proton [periplasm] + Melibiose [periplasm] <=> proton [cytosol] + Melibiose [cytosol] | several | - | - | -
METALAtex: L-methionyl-L-alanine diffusion extracellular to periplasm | L-methionyl-L-alanine [extracellular space] <=> L-methionyl-L-alanine [periplasm] | several | - | - | -
METALAabcpp: L-methionyl-L-alanine transport via ABC system, periplasmatic | ATP [cytosol] + Water [cytosol] + L-methionyl-L-alanine [periplasm] => ADP [cytosol] + proton [cytosol] + L-methionyl-L-alanine [cytosol] + hydrogenphosphate [cytosol] | several | - | - | -
METSOX_R_Ltex: L-methionine-R-sulfoxide diffusion extracellular to periplasm | L-methionine-R-sulfoxide [extracellular space] <=> L-methionine-R-sulfoxide [periplasm] | several | - | - | -
METSOX2abcpp: L-methionine R-oxide transport via ABC system, periplasmatic | ATP [cytosol] + Water [cytosol] + L-methionine-R-sulfoxide [periplasm] => ADP [cytosol] + proton [cytosol] + L-methionine-R-sulfoxide [cytosol] + hydrogenphosphate [cytosol] | several | - | - | -
METSOX_S_Ltex: L-Methionine Sulfoxide diffusion extracellular to periplasm | L-Methionine Sulfoxide [extracellular space] <=> L-Methionine Sulfoxide [periplasm] | several | - | - | -
METSOX1abcpp: L-methionine S-oxide transport via ABC system, periplasmatic | ATP [cytosol] + Water [cytosol] + L-Methionine Sulfoxide [periplasm] => ADP [cytosol] + proton [cytosol] + L-Methionine Sulfoxide [cytosol] + hydrogenphosphate [cytosol] | several | - | - | -
MET_Dtex: D-Methionine diffusion extracellular to periplasm | D-Methionine [extracellular space] <=> D-Methionine [periplasm] | several | - | - | -
METDabcpp: D-methionine transport via ABC system, periplasmatic | ATP [cytosol] + Water [cytosol] + D-Methionine [periplasm] => ADP [cytosol] + proton [cytosol] + D-Methionine [cytosol] + hydrogenphosphate [cytosol] | several | - | - | -
MET_Ltex: L-methionine diffusion extracellular to periplasm | L-methionine [extracellular space] <=> L-methionine [periplasm] | several | - | - | -
METabcpp: L-methionine transport via ABC system, periplasmatic | ATP [cytosol] + Water [cytosol] + L-methionine [periplasm] => ADP [cytosol] + proton [cytosol] + L-methionine [cytosol] + hydrogenphosphate [cytosol] | several | - | - | -
MG2tex: magnesium diffusion extracellular to periplasm | magnesium [extracellular space] <=> magnesium [periplasm] | several | - | - | -
MG2abcpp: magnesium transport via ABC system, periplasmatic | ATP [cytosol] + Water [cytosol] + magnesium [periplasm] => ADP [cytosol] + proton [cytosol] + magnesium [cytosol] + hydrogenphosphate [cytosol] | several | - | - | -
MGt5pp: magnesium transport in/out via permease (no H+), periplasmatic | magnesium [cytosol] <=> magnesium [periplasm] | several | - | - | -
MN2tex: Mn2+ diffusion extracellular to periplasm | Mn2+ [extracellular space] <=> Mn2+ [periplasm] | several | - | - | -
MNabcpp: manganese transport via ABC system, periplasmatic | ATP [cytosol] + Water [cytosol] + Mn2+ [periplasm] => ADP [cytosol] + proton [cytosol] + Mn2+ [cytosol] + hydrogenphosphate [cytosol] | several | - | - | -
MNt2pp: manganese transport in via proton symport, periplasmatic | proton [periplasm] + Mn2+ [periplasm] => proton [cytosol] + Mn2+ [cytosol] | several | - | - | -
MNLtex: D-Mannitol diffusion extracellular to periplasm | D-Mannitol [extracellular space] <=> D-Mannitol [periplasm] | several | - | - | -
MNLptspp: mannitol transport via PEP:Pyr PTS, periplasmatic | D-Mannitol [periplasm] + Phosphoenolpyruvate [cytosol] => D-Mannitol 1-phosphate [cytosol] + Pyruvate [cytosol] | several | - | - | -
MOPStex: 3-(n-Morpholino)Propanesulfonic Acid diffusion extracellular to periplasm | 3-(n-Morpholino)Propanesulfonic Acid [extracellular space] <=> 3-(n-Morpholino)Propanesulfonic Acid [periplasm] | several | - | - | -
MOPSabcpp: MOPS transport via ABC system, periplasmatic | ATP [cytosol] + Water [cytosol] + 3-(n-Morpholino)Propanesulfonic Acid [periplasm] => ADP [cytosol] + proton [cytosol] + 3-(n-Morpholino)Propanesulfonic Acid [cytosol] + hydrogenphosphate [cytosol] | several | - | - | -
MQN8tex: Menaquinone 8 diffusion extracellular to periplasm | Menaquinone 8 [extracellular space] <=> Menaquinone 8 [periplasm] | several | - | - | -
MSO3tex: methanesulfonate diffusion extracellular to periplasm | methanesulfonate [extracellular space] <=> methanesulfonate [periplasm] | several | - | - | -
MSO3abcpp: methanesulfonate transport via ABC system (periplasm), periplasmatic | ATP [cytosol] + Water [cytosol] + methanesulfonate [periplasm] => ADP [cytosol] + proton [cytosol] + methanesulfonate [cytosol] + hydrogenphosphate [cytosol] | several | - | - | -
NA1tex: Sodium diffusion extracellular to periplasm | Sodium [extracellular space] <=> Sodium [periplasm] | several | - | - | -
NAt3pp: sodium transport out via proton antiport, periplasmatic | proton [periplasm] + Sodium [cytosol] => proton [cytosol] + Sodium [periplasm] | several | - | - | -
NH4tbpp: Transport of Ammonium ion, periplasmatic | Ammonium [periplasm] <=> Ammonium [cytosol] | several | - | - | -
NH4tex: Ammonium diffusion extracellular to periplasm | Ammonium [extracellular space] <=> Ammonium [periplasm] | several | - | - | -
NI2tex: nickel diffusion extracellular to periplasm | nickel [extracellular space] <=> nickel [periplasm] | several | - | - | -
NIabcpp: nickel transport via ABC system, periplasmatic | ATP [cytosol] + Water [cytosol] + nickel [periplasm] => ADP [cytosol] + proton [cytosol] + nickel [cytosol] + hydrogenphosphate [cytosol] | several | - | - | -
NMNtex: NMN diffusion extracellular to periplasm | NMN [extracellular space] <=> NMN [periplasm] | several | - | - | -
NMNPpp: NMN permease, periplasmatic | NMN [periplasm] => NMN [cytosol] | several | - | - | -
O2t5ipp: O2 transport in via diffusion, periplasmatic | O2 [periplasm] => O2 [cytosol] | several | - | - | -
O2tex: O2 diffusion extracellular to periplasm | O2 [extracellular space] <=> O2 [periplasm] | several | - | - | -
OCDCAtex: octadecanoate (n-C18:0) diffusion extracellular to periplasm | octadecanoate (n-C18:0) [extracellular space] <=> octadecanoate (n-C18:0) [periplasm] | several | - | - | -
OCDCAt2pp: Octadecanoate transport via proton symport, periplasmatic | proton [periplasm] + octadecanoate (n-C18:0) [periplasm] => proton [cytosol] + octadecanoate (n-C18:0) [cytosol] | several | - | - | -
PBtex: Lead diffusion extracellular to periplasm | Lead [extracellular space] <=> Lead [periplasm] | several | - | - | -
PBtpp: Lead (Pb+2) ABC transporter, periplasmatic | ATP [cytosol] + Water [cytosol] + Lead [cytosol] => ADP [cytosol] + proton [cytosol] + Lead [periplasm] + hydrogenphosphate [cytosol] | several | - | - | -
PHEMEtex: Protoheme diffusion extracellular to periplasm | Protoheme [extracellular space] <=> Protoheme [periplasm] | several | - | - | -
HEMEtipp: Heme transport via ABC system, periplasmatic | ATP [cytosol] + Water [cytosol] + Protoheme [periplasm] => ADP [cytosol] + proton [cytosol] + Protoheme [cytosol] + hydrogenphosphate [cytosol] | several | - | - | -
PHE_Ltex: L-phenylalanine diffusion extracellular to periplasm | L-phenylalanine [extracellular space] <=> L-phenylalanine [periplasm] | several | - | - | -
PHEt2rpp: L-phenylalanine reversible transport via proton symport, periplasmatic | proton [periplasm] + L-phenylalanine [periplasm] <=> proton [cytosol] + L-phenylalanine [cytosol] | several | - | - | -
PIabcpp: phosphate transport via ABC system, periplasmatic | ATP [cytosol] + Water [cytosol] + hydrogenphosphate [periplasm] => ADP [cytosol] + proton [cytosol] + 2 hydrogenphosphate [cytosol] | several | - | - | -
PIt6bipp: PIt6b irreversible, periplasmatic | proton [periplasm] + hydrogenphosphate [periplasm] => proton [cytosol] + hydrogenphosphate [cytosol] | several | - | - | -
PIt7irpp: PIt7ir, periplasmatic | 3 Sodium [periplasm] + hydrogenphosphate [periplasm] => 3 Sodium [cytosol] + hydrogenphosphate [cytosol] | several | - | - | -
PItex: hydrogenphosphate diffusion extracellular to periplasm | hydrogenphosphate [extracellular space] <=> hydrogenphosphate [periplasm] | several | - | - | -
PNTO_Rtex: (R)-Pantothenate diffusion extracellular to periplasm | (R)-Pantothenate [extracellular space] <=> (R)-Pantothenate [periplasm] | several | - | - | -
PNTOt4pp: Pantothenate sodium symporter, periplasmatic | Sodium [periplasm] + (R)-Pantothenate [periplasm] => Sodium [cytosol] + (R)-Pantothenate [cytosol] | several | - | - | -
PPAt2rpp: Propionate transport via proton symport reversible, periplasmatic | proton [cytosol] + Propionate [cytosol] <=> proton [periplasm] + Propionate [periplasm] | several | - | - | -
PPAtex: propionate diffusion extracellular to periplasm | Propionate [extracellular space] <=> Propionate [periplasm] | several | - | - | -
PPIt2epp: Diphosphate export via proton symport, periplasmatic | proton [cytosol] + Diphosphate [cytosol] => proton [periplasm] + Diphosphate [periplasm] | several | - | - | -
PPItex: Diphosphate diffusion extracellular to periplasm | Diphosphate [extracellular space] <=> Diphosphate [periplasm] | several | - | - | -
PPPNtex: Phenylpropanoate diffusion extracellular to periplasm | Phenylpropanoate [extracellular space] <=> Phenylpropanoate [periplasm] | several | - | - | -
PPPNt2rpp: 3-phenylpropionate transport via proton symport, reversible, periplasmatic | proton [periplasm] + Phenylpropanoate [periplasm] <=> proton [cytosol] + Phenylpropanoate [cytosol] | several | - | - | -
PRO_Ltex: L-proline diffusion extracellular to periplasm | L-proline [extracellular space] <=> L-proline [periplasm] | several | - | - | -
PROPAT4tepp: Transport of Proline via Pat4, periplasmatic | L-proline [periplasm] <=> L-proline [cytosol] | several | - | - | -
PROabcpp: L-proline transport via ABC system, periplasmatic | ATP [cytosol] + Water [cytosol] + L-proline [periplasm] => ADP [cytosol] + proton [cytosol] + hydrogenphosphate [cytosol] + L-proline [cytosol] | several | - | - | -
PROt2pp: L proline transport in via proton symport, periplasmatic | proton [periplasm] + L-proline [periplasm] => proton [cytosol] + L-proline [cytosol] | several | - | - | -
PROt4pp: Na+/Proline-L Symporter, periplasmatic | Sodium [periplasm] + L-proline [periplasm] => Sodium [cytosol] + L-proline [cytosol] | several | - | - | -
PTRCtex: Putrescine diffusion extracellular to periplasm | Putrescine [extracellular space] <=> Putrescine [periplasm] | several | - | - | -
PTRCabcpp: Putrescine-ABC transport, periplasmatic | ATP [cytosol] + Water [cytosol] + Putrescine [periplasm] => ADP [cytosol] + proton [cytosol] + hydrogenphosphate [cytosol] + Putrescine [cytosol] | several | 3.6.3.31 | - | -
PYRtex: pyruvate diffusion extracellular to periplasm | Pyruvate [extracellular space] <=> Pyruvate [periplasm] | several | - | - | -
Q8tex: Ubiquinone-8 diffusion extracellular to periplasm | Ubiquinone-8 [extracellular space] <=> Ubiquinone-8 [periplasm] | several | - | - | -
RIB_Dtex: D-ribose diffusion extracellular to periplasm | D-ribose [extracellular space] <=> D-ribose [periplasm] | several | - | - | -
RIBabcpp: D-ribose transport via ABC system, periplasmatic | ATP [cytosol] + Water [cytosol] + D-ribose [periplasm] => ADP [cytosol] + proton [cytosol] + hydrogenphosphate [cytosol] + D-ribose [cytosol] | several | 3.6.3.17 | - | -
RIBABCtepp: D-ribose transport out via ABC system, periplasmatic | ATP [cytosol] + Water [cytosol] + D-ribose [cytosol] => ADP [cytosol] + proton [cytosol] + hydrogenphosphate [cytosol] + D-ribose [periplasm] | several | - | - | -
RMNtex: L-Rhamnose diffusion extracellular to periplasm | L-Rhamnose [extracellular space] <=> L-Rhamnose [periplasm] | several | - | - | -
RMNt2pp: L-rhamnose transport via proton symport, periplasmatic | proton [periplasm] + L-Rhamnose [periplasm] <=> proton [cytosol] + L-Rhamnose [cytosol] | several | - | - | -
SALCNtex: Salicin diffusion extracellular to periplasm | Salicin [extracellular space] <=> Salicin [periplasm] | several | - | - | -
SALCptspp: salicin transport via PEP:Pyr PTS, periplasmatic | Phosphoenolpyruvate [cytosol] + Salicin [periplasm] => Pyruvate [cytosol] + Salicin 6-phosphate [cytosol] | several | - | - | -
SBT_Dtex: D-glucitol diffusion extracellular to periplasm | D-glucitol [extracellular space] <=> D-glucitol [periplasm] | several | - | - | -
SBTptspp: D sorbitol transport via PEPPyr PTS, periplasmatic | Phosphoenolpyruvate [cytosol] + D-glucitol [periplasm] => Pyruvate [cytosol] + D-Sorbitol 6-phosphate [cytosol] | several | - | - | -
SER_Dtex: D-serine diffusion extracellular to periplasm | D-serine [extracellular space] <=> D-serine [periplasm] | several | - | - | -
DSERt2rpp: d_Serine transport via proton symport, periplasmatic | proton [periplasm] + D-serine [periplasm] <=> proton [cytosol] + D-serine [cytosol] | several | - | - | -
SER_Ltex: L-serine diffusion extracellular to periplasm | L-serine [extracellular space] <=> L-serine [periplasm] | several | - | - | -
SERt2rpp: L-serine reversible transport via proton symport, periplasmatic | proton [periplasm] + L-serine [periplasm] <=> proton [cytosol] + L-serine [cytosol] | several | - | - | -
SHEMEtex: Siroheme diffusion extracellular to periplasm | Siroheme [extracellular space] <=> Siroheme [periplasm] | several | - | - | -
SHEMEabcpp: Siroheme transport via ABC system, periplasmatic | ATP [cytosol] + Water [cytosol] + Siroheme [periplasm] => ADP [cytosol] + proton [cytosol] + hydrogenphosphate [cytosol] + Siroheme [cytosol] | several | - | - | -
SO4tex: sulfate diffusion extracellular to periplasm | sulfate [extracellular space] <=> sulfate [periplasm] | several | - | - | -
SO4t2pp: sulfate transport in via proton symport, periplasmatic | proton [periplasm] + sulfate [periplasm] <=> proton [cytosol] + sulfate [cytosol] | several | - | - | -
SULabcpp: sulfate transport via ABC system, periplasmatic | ATP [cytosol] + Water [cytosol] + sulfate [periplasm] => ADP [cytosol] + proton [cytosol] + hydrogenphosphate [cytosol] + sulfate [cytosol] | several | 3.6.3.25 | - | -
SPMDtex: Spermidine diffusion extracellular to periplasm | Spermidine [extracellular space] <=> Spermidine [periplasm] | several | - | - | -
SPMDabcpp: spermidine transport via ABC system, periplasmatic | ATP [cytosol] + Water [cytosol] + Spermidine [periplasm] => ADP [cytosol] + proton [cytosol] + hydrogenphosphate [cytosol] + Spermidine [cytosol] | several | 3.6.3.31 | - | -
SRB_Ltex: L-Sorbose diffusion extracellular to periplasm | L-Sorbose [extracellular space] <=> L-Sorbose [periplasm] | several | - | - | -
SRB_Labcpp: L-sorbose transport via ABC system, periplasmatic | ATP [cytosol] + Water [cytosol] + L-Sorbose [periplasm] => ADP [cytosol] + proton [cytosol] + hydrogenphosphate [cytosol] + L-Sorbose [cytosol] | several | - | - | -
STYStex: Stachyose diffusion extracellular to periplasm | Stachyose [extracellular space] <=> Stachyose [periplasm] | several | - | - | -
STYSabcpp: stachyose transport via ABC system (import), periplasmatic | ATP [cytosol] + Water [cytosol] + Stachyose [periplasm] => ADP [cytosol] + proton [cytosol] + hydrogenphosphate [cytosol] + Stachyose [cytosol] | several | - | - | -
SUCRtex: Sucrose diffusion extracellular to periplasm | Sucrose [extracellular space] <=> Sucrose [periplasm] | several | - | - | -
SUCptspp: sucrose transport via PEP:Pyr PTS, periplasmatic | Phosphoenolpyruvate [cytosol] + Sucrose [periplasm] => Pyruvate [cytosol] + Sucrose 6-phosphate [cytosol] | several | - | - | -
SULFACtex: sulfoacetate diffusion extracellular to periplasm | sulfoacetate [extracellular space] <=> sulfoacetate [periplasm] | several | - | - | -
SULFACabcpp: sulfoacetate transport via ABC system, periplasmatic | ATP [cytosol] + Water [cytosol] + sulfoacetate [periplasm] => ADP [cytosol] + proton [cytosol] + hydrogenphosphate [cytosol] + sulfoacetate [cytosol] | several | - | - | -
TAURtex: Taurine diffusion extracellular to periplasm | Taurine [extracellular space] <=> Taurine [periplasm] | several | - | - | -
TAURabcpp: taurine transport via ABC system, periplasmatic | ATP [cytosol] + Water [cytosol] + Taurine [periplasm] => ADP [cytosol] + proton [cytosol] + hydrogenphosphate [cytosol] + Taurine [cytosol] | several | 3.6.3.36 | - | -
THMtex: Thiamin diffusion extracellular to periplasm | Thiamin [extracellular space] <=> Thiamin [periplasm] | several | - | - | -
THMabcpp: thiamine transport via ABC system, periplasmatic | ATP [cytosol] + Water [cytosol] + Thiamin [periplasm] => ADP [cytosol] + proton [cytosol] + hydrogenphosphate [cytosol] + Thiamin [cytosol] | several | - | - | -
THR_Ltex: L-threonine diffusion extracellular to periplasm | L-threonine [extracellular space] <=> L-threonine [periplasm] | several | - | - | -
THRt2rpp: L-threonine reversible transport via proton symport, periplasmatic | proton [periplasm] + L-threonine [periplasm] <=> proton [cytosol] + L-threonine [cytosol] | several | - | - | -
THYMDtex: Thymidine diffusion extracellular to periplasm | Thymidine [extracellular space] <=> Thymidine [periplasm] | several | - | - | -
THMDt2rpp: Thymidine Transport in via Proton Symport Reversible, periplasmatic | proton [periplasm] + Thymidine [periplasm] <=> proton [cytosol] + Thymidine [cytosol] | several | - | - | -
TMAOtex: Trimethylamine N-oxide diffusion extracellular to periplasm | Trimethylamine N-oxide [extracellular space] <=> Trimethylamine N-oxide [periplasm] | several | - | - | -
TMAtex: trimethylamine diffusion extracellular to periplasm | trimethylamine [extracellular space] <=> trimethylamine [periplasm] | several | - | - | -
TREtex: Trehalose diffusion extracellular to periplasm | Trehalose [extracellular space] <=> Trehalose [periplasm] | several | - | - | -
TREptspp: trehalose transport via PEP:Pyr PTS, periplasmatic | Phosphoenolpyruvate [cytosol] + Trehalose [periplasm] => Pyruvate [cytosol] + alpha,alpha-Trehalose 6-phosphate [cytosol] | several | 2.7.1.69 | - | -
TRP_Ltex: L-tryptophan diffusion extracellular to periplasm | L-tryptophan [extracellular space] <=> L-tryptophan [periplasm] | several | - | - | -
TRPt2rpp: L-tryptophan reversible transport via proton symport, periplasmatic | proton [periplasm] + L-tryptophan [periplasm] <=> proton [cytosol] + L-tryptophan [cytosol] | several | - | - | -
TSULtex: thiosulfate(2-) diffusion extracellular to periplasm | thiosulfate(2-) [extracellular space] <=> thiosulfate(2-) [periplasm] | several | - | - | -
TSULabcpp: thiosulfate transport via ABC system, periplasmatic | ATP [cytosol] + Water [cytosol] + thiosulfate(2-) [periplasm] => ADP [cytosol] + proton [cytosol] + hydrogenphosphate [cytosol] + thiosulfate(2-) [cytosol] | several | 3.6.3.25 | - | -
TTDCAtex: tetradecanoate (n-C14:0) diffusion extracellular to periplasm | tetradecanoate (n-C14:0) [extracellular space] <=> tetradecanoate (n-C14:0) [periplasm] | several | - | - | -
TTDCAt2pp: Tetradecanoate transport via proton symport, periplasmatic | proton [periplasm] + tetradecanoate (n-C14:0) [periplasm] => proton [cytosol] + tetradecanoate (n-C14:0) [cytosol] | several | - | - | -
TYR_Ltex: L-tyrosine diffusion extracellular to periplasm | L-tyrosine [extracellular space] <=> L-tyrosine [periplasm] | several | - | - | -
TYRt2rpp: L-tyrosine reversible transport via proton symport, periplasmatic | proton [periplasm] + L-tyrosine [periplasm] <=> proton [cytosol] + L-tyrosine [cytosol] | several | - | - | -
URAtex: uracil diffusion extracellular to periplasm | uracil [extracellular space] <=> uracil [periplasm] | several | - | - | -
URAt2pp: uracil transport in via proton symport, periplasmatic | proton [periplasm] + uracil [periplasm] => proton [cytosol] + uracil [cytosol] | several | - | - | -
URItex: Uridine diffusion extracellular to periplasm | Uridine [extracellular space] <=> Uridine [periplasm] | several | - | - | -
URIt2rpp: Uridine Transport in via Proton Symport Reversible, periplasmatic | proton [periplasm] + Uridine [periplasm] <=> proton [cytosol] + Uridine [cytosol] | several | - | - | -
VAL_Ltex: L-valine diffusion extracellular to periplasm | L-valine [extracellular space] <=> L-valine [periplasm] | several | - | - | -
VALabcpp: L-valine transport via ABC system, periplasmatic | ATP [cytosol] + Water [cytosol] + L-valine [periplasm] => ADP [cytosol] + proton [cytosol] + hydrogenphosphate [cytosol] + L-valine [cytosol] | several | - | - | -
VALt2rpp: L-valine reversible transport via proton symport, periplasmatic | proton [periplasm] + L-valine [periplasm] <=> proton [cytosol] + L-valine [cytosol] | several | - | - | -
XANtex: Xanthine diffusion extracellular to periplasm | Xanthine [extracellular space] <=> Xanthine [periplasm] | several | - | - | -
XANt2pp: xanthine transport in via proton symport, periplasmatic | proton [periplasm] + Xanthine [periplasm] => proton [cytosol] + Xanthine [cytosol] | several | - | - | -
XTSNtex: xanthosine diffusion extracellular to periplasm | xanthosine [extracellular space] <=> xanthosine [periplasm] | several | - | - | -
XTSNt2rpp: Xanthosine transport via proton symport (periplasm), periplasmatic | proton [periplasm] + xanthosine [periplasm] <=> proton [cytosol] + xanthosine [cytosol] | several | - | - | -
XYL_Dtex: aldehydo-D-xylose diffusion extracellular to periplasm | aldehydo-D-xylose [extracellular space] <=> aldehydo-D-xylose [periplasm] | several | - | - | -
XYLabcpp: D-xylose transport via ABC system, periplasmatic | ATP [cytosol] + Water [cytosol] + aldehydo-D-xylose [periplasm] => ADP [cytosol] + proton [cytosol] + hydrogenphosphate [cytosol] + aldehydo-D-xylose [cytosol] | several | - | - | -
XYLtpp: D-Xylose Reversible Transport, periplasmatic | aldehydo-D-xylose [periplasm] <=> aldehydo-D-xylose [cytosol] | several | - | - | -